Organism: Luteimonas viscosa. Proteins placed by automatic annotation (unreviewed entries).

Member: D-alanine--D-alanine ligase (EC 6.3.2.4). Genes: ddl (FZO89_17315, A0A5D4XEM8)
  2 D-alanine + ATP = D-alanyl-D-alanine + ADP + phosphate + H(+) [RHEA:11224]
Member: UDP-N-acetylmuramate dehydrogenase (EC 1.3.1.98). Genes: murB (FZO89_01615, A0A5D4XM86)
  UDP-N-acetyl-alpha-D-muramate + NADP(+) = UDP-N-acetyl-3-O-(1-carboxyvinyl)-alpha-D-glucosamine + NADPH + H(+) [RHEA:12248]
Member: UDP-N-acetylmuramoyl-L-alanine--D-glutamate ligase (EC 6.3.2.9); UDP-N-acetylmuramoyl-L-alanine--L-glutamate ligase (EC 6.3.2.53). Genes: murD2 (FZO89_13425, A0A5D4XWD3)
  UDP-N-acetyl-alpha-D-muramoyl-L-alanine + D-glutamate + ATP = UDP-N-acetyl-alpha-D-muramoyl-L-alanyl-D-glutamate + ADP + phosphate + H(+) [RHEA:16429]
  UDP-N-acetyl-alpha-D-muramoyl-L-alanine + L-glutamate + ATP = UDP-N-acetyl-alpha-D-muramoyl-L-alanyl-L-glutamate + ADP + phosphate + H(+) [RHEA:58816]
Member: UDP-N-acetylglucosamine 1-carboxyvinyltransferase (EC 2.5.1.7). Genes: murA (FZO89_12000, A0A5D4XTN7)
  phosphoenolpyruvate + UDP-N-acetyl-alpha-D-glucosamine = UDP-N-acetyl-3-O-(1-carboxyvinyl)-alpha-D-glucosamine + phosphate [RHEA:18681]
Member: UDP-N-acetylmuramate--L-alanine ligase (EC 6.3.2.8). Genes: murC (FZO89_17310, A0A5D4XEB6)
  UDP-N-acetyl-alpha-D-muramate + L-alanine + ATP = UDP-N-acetyl-alpha-D-muramoyl-L-alanine + ADP + phosphate + H(+) [RHEA:23372]
Member: UDP-N-acetylmuramoyl-L-alanyl-D-glutamate--2,6-diaminopimelate ligase (EC 6.3.2.13). Genes: murE (FZO89_17290, A0A5D4XJ27)
  UDP-N-acetyl-alpha-D-muramoyl-L-alanyl-D-glutamate + meso-2,6-diaminopimelate + ATP = UDP-N-acetyl-alpha-D-muramoyl-L-alanyl-gamma-D-glutamyl-meso-2,6-diaminopimelate + ADP + phosphate + H(+) [RHEA:23676]
Member: peptidoglycan glycosyltransferase (EC 2.4.99.28). Genes: mrcB (FZO89_17735, A0A5D4XFS0), ftsW (FZO89_17305, A0A5D4XGE5), pbpC (FZO89_15810, A0A5D4XHK4), FZO89_05760 (A0A5D4XMA1), rodA (FZO89_05915, A0A5D4XMF5), mtgA (FZO89_05150, A0A5D4XSE3)
  [GlcNAc-(1->4)-Mur2Ac(oyl-L-Ala-gamma-D-Glu-L-Lys-D-Ala-D-Ala)](n)-di-trans,octa-cis-undecaprenyl diphosphate + beta-D-GlcNAc-(1->4)-Mur2Ac(oyl-L-Ala-gamma-D-Glu-L-Lys-D-Ala-D-Ala)-di-trans,octa-cis-undecaprenyl diphosphate = [GlcNAc-(1->4)-Mur2Ac(oyl-L-Ala-gamma-D-Glu-L-Lys-D-Ala-D-Ala)](n+1)-di-trans,octa-cis-undecaprenyl diphosphate + di-trans,octa-cis-undecaprenyl diphosphate + H(+) [RHEA:23708]
Member: UDP-N-acetylmuramoyl-tripeptide--D-alanyl-D-alanine ligase (EC 6.3.2.10). Genes: murF (FZO89_17295, A0A5D4XGB2)
  D-alanyl-D-alanine + UDP-N-acetyl-alpha-D-muramoyl-L-alanyl-gamma-D-glutamyl-meso-2,6-diaminopimelate + ATP = UDP-N-acetyl-alpha-D-muramoyl-L-alanyl-gamma-D-glutamyl-meso-2,6-diaminopimeloyl-D-alanyl-D-alanine + ADP + phosphate + H(+) [RHEA:28374]
Member: phospho-N-acetylmuramoyl-pentapeptide-transferase (EC 2.7.8.13). Genes: mraY (FZO89_17300, A0A5D4XFK3)
  UDP-N-acetyl-alpha-D-muramoyl-L-alanyl-gamma-D-glutamyl-meso-2,6-diaminopimeloyl-D-alanyl-D-alanine + di-trans,octa-cis-undecaprenyl phosphate = di-trans,octa-cis-undecaprenyl diphospho-N-acetyl-alpha-D-muramoyl-L-alanyl-D-glutamyl-meso-2,6-diaminopimeloyl-D-alanyl-D-alanine + UMP [RHEA:28386]
Member: undecaprenyldiphospho-muramoylpentapeptide beta-N-acetylglucosaminyltransferase (EC 2.4.1.227). Genes: murG (FZO89_07100, A0A5D4XN95)
  di-trans,octa-cis-undecaprenyl diphospho-N-acetyl-alpha-D-muramoyl-L-alanyl-D-glutamyl-meso-2,6-diaminopimeloyl-D-alanyl-D-alanine + UDP-N-acetyl-alpha-D-glucosamine = di-trans,octa-cis-undecaprenyl diphospho-[N-acetyl-alpha-D-glucosaminyl-(1->4)]-N-acetyl-alpha-D-muramoyl-L-alanyl-D-glutamyl-meso-2,6-diaminopimeloyl-D-alanyl-D-alanine + UDP + H(+) [RHEA:31227]
Other members. Genes: ftsI (FZO89_17285, A0A5D4XJR3), murJ (FZO89_14930, A0A5D4XML8), FZO89_05850 (A0A5D4XPF1), FZO89_05900 (A0A5D4XPG1), FZO89_07600 (A0A5D4XPT2)

Pathway: peptidoglycan biosynthesis (cell wall biogenesis) in Luteimonas viscosa.
